Organism: Sus scrofa

Inferred computationally, by protein orthology, from the curated human pathway; names of forms and residue numbers follow that pathway's proteins.

Steps in order:

Reaction 1: Incorporation Of Extended And Processed Telomere End Into Associated Protein Structure
Reaction: Shelterin complex + Nucleosome + POT1 + Extended And Processed Telomere End => Extended And Processed Telomere End and Associated DNA Binding and Packaging Protein Complex
Location: nucleoplasm
Where:
  Shelterin complex = complex of TINF2, ACD, TERF1 homodimer, TERF2 homodimer, POT1, 2 TERF2IP
  TERF1 homodimer = complex of 2 TERF1
  TERF2 homodimer = complex of 2 TERF2
  Nucleosome = complex of 2 HIST1H4 (H4C11), 2 HIST1H3E (H3C4), 2 Histone H2A, 2 Histone H2B
  Histone H2A = any of H2AB3 (H2AB2), H2AC4 (H2AC8), HIST1H2AJ homologue H2AC14, H2AC6, HIST2H2AA3 homologue H2AC18, HIST2H2AC homologue H2AC20, H2AJ, H2AZ2, H2AX
  Histone H2B = any of Homologues of HIST3H2BB, A0A8W4FCQ5, H2BC5, H2BC9 (H2BC8), LOC100155267, HIST1H2BH homologue H2BC12, HIST1H2BJ homologue H2BC21
  Homologues of HIST3H2BB = any of HIST3H2BB homologue H2BC26, HIST3H2BB homologue H2BC11
  Extended And Processed Telomere End = complex of polynucleotide, Shelterin complex, ligated C-strand Okazaki fragment
  Extended And Processed Telomere End and Associated DNA Binding and Packaging Protein Complex = complex of Shelterin complex, Nucleosome, POT1, Extended And Processed Telomere End
Evidence (PubMed): 12169735, 16319170, 16455497, 15249582, 16307919, 8702494, 15721260, 16339074, 15149600, 16166375, 15531893, 10888888
Follows, from another pathway: Disassociation of Processive Complex and Completed Telomere End
Leads to: step 2
Leads on, in another pathway, to: Telomere shortening during replicative exhaustion

Reaction 2: Incorporation Of Extended And Processed Telomere End Into Higher Order T-Loop And Associated Protein Structure
Reaction: Shelterin complex + Extended And Processed Telomere End and Associated DNA Binding and Packaging Protein Complex + Nucleosome + POT1 => Extended And Processed Telomere End and Associated DNA Binding and Packaging Protein Complex Folded Into Higher Order Structure
Location: nucleoplasm
Where:
  Extended And Processed Telomere End and Associated DNA Binding and Packaging Protein Complex Folded Into Higher Order Structure = complex of 3 Shelterin complex, Extended And Processed Telomere End Folded Into Higher Order Structure, Nucleosome, POT1
  Extended And Processed Telomere End Folded Into Higher Order Structure = complex of ligated C-strand Okazaki fragment, Ghost homologue of G-strand Chromosome end with two additional single strand repeats and a subterminal loop - Telomeric
Evidence (PubMed): 12169735, 16319170, 16455497, 15249582, 16307919, 8702494, 15721260, 16339074, 15149600, 15531893, 10888888
Follows, from another pathway: Disassociation of Processive Complex and Completed Telomere End
Leads on, in another pathway, to: Telomere shortening during replicative exhaustion; ATRX:DAXX binds to subtelomeric chromosomal regions

Participating genes (25): A0A8W4FCQ5, ACD, H2AB2, H2AC14, H2AC18, H2AC20, H2AC6, H2AC8, H2AJ, H2AX, H2AZ2, H2BC11, H2BC12, H2BC21, H2BC26, H2BC5, H2BC8, H3C4, H4C11, LOC100155267, POT1, TERF1, TERF2, TERF2IP, TINF2

Name of the pathway: Packaging Of Telomere Ends
Reactome R-SSC-171306; GO: telomere maintenance (GO:0000723)

Part of: Telomere Maintenance

Evidence (PubMed): 10338214